Organism: Pseudorhodobacter turbinis. Proteins placed by automatic annotation (unreviewed entries).

Member: phosphogluconate dehydratase (EC 4.2.1.12). Genes: edd (EOK75_13155, A0A4P8EIU7)
  6-phospho-D-gluconate = 2-dehydro-3-deoxy-6-phospho-D-gluconate + H2O [RHEA:17277]

Pathway: Entner-Doudoroff pathway (carbohydrate metabolism) in Pseudorhodobacter turbinis.
